MapMan bin: Cell cycle organisation > DNA replication > telomere replication > telomere integrity maintenance complex > component TEN1
Species: Triticum turgidum
Database: MapMan bin assignment (PLAZA 5.0)
Identifier: 13.2.5.2.2
Parent bin: Cell cycle organisation > DNA replication > telomere replication > telomere integrity maintenance complex

Genes assigned to this bin (4):
TRITD1Av1G226540 TRITD1Bv1G224660 TRITD2Av1G134160 TRITD2Bv1G125450
